# RNA biosynthesis > RNA polymerase II-dependent transcription > transcription initiation > TFIIh basal transcription factor complex > CAK kinase module > cyclin component

Organism: Prasinoderma coloniale
Source: MapMan bin assignment (PLAZA 5.0)

Genes assigned to this bin (1):
- PRCOL_00002163

Identifier: 15.3.3.5.2.1
Parent bin: RNA biosynthesis > RNA polymerase II-dependent transcription > transcription initiation > TFIIh basal transcription factor complex > CAK kinase module
